One subsystem of EMBL GEMs Arsenicibacter rosenii SM 1, a genome-scale metabolic model of Arsenicibacter rosenii SM 1: 6 reactions and 4 genes.
The model file names no subsystems; reactions are grouped by the subsystem or pathway that their identifiers have in BiGG, VMH, KEGG or MetaCyc, so a group may be only a fragment of its pathway.

- 3-(4-Hydroxyphenyl)pyruvate + O2 => CO2 + Homogentisate in the cytosol. 4 Hydroxyphenylpyruvateoxygen oxidoreductase (EC 1.13.11.27), encoded by WP_071502444.1.
- O2 + Homogentisate => H+ + 4 Maleylacetoacetate in the cytosol. Homogentisateoxygen 1 2 oxidoreductase  decyclizing (EC 1.13.11.5), encoded by WP_071502443.1.
- 4 Maleylacetoacetate => 4 Fumarylacetoacetate in the cytosol. Maleylacetoacetate isomerase (EC 5.2.1.2), no gene assigned.
- H2O + 4 Fumarylacetoacetate => Acetoacetate + Fumarate + H+ in the cytosol. Fumarylacetoacetase (EC 3.7.1.2), encoded by WP_071502447.1.
- 2-Hydroxyhepta-2-4-dienedioate <=> 2-Oxohept-3-ene-1,7-dioate in the cytosol. 2-hydroxyhepta-2,4-diene-1,7-dioate isomerase, encoded by WP_071503925.1.
- H2O + 2-Oxohept-3-ene-1,7-dioate => 2,4-Dihydroxyhept-2-enedioate in the cytosol. 2-oxo-hept-3-ene-1,7-dioate hydratase (EC 4.2.1.-), no gene assigned.

Subsystem: Tyrosine metabolism